Glycolysis in Rhodopseudomonas rhenobacensis

Class: Carbohydrate degradation. Proteins placed by automatic annotation (unreviewed entries).

Sub-pathway: D-glyceraldehyde 3-phosphate and glycerone phosphate from D-glucose
Step 2 of 4: glucose-6-phosphate isomerase (EC 5.3.1.9). Genes: tal (HNR60_003014, A0A7W7Z587)
  alpha-D-glucose 6-phosphate = beta-D-fructose 6-phosphate [RHEA:11816]
Step 4 of 4: fructose-bisphosphate aldolase (EC 4.1.2.13). Genes: HNR60_004584 (A0A7W7Z8K3), HNR60_000641 (A0A7W8DYI2)
  beta-D-fructose 1,6-bisphosphate = D-glyceraldehyde 3-phosphate + dihydroxyacetone phosphate [RHEA:14729]

Sub-pathway: D-glyceraldehyde 3-phosphate from glycerone phosphate
Step 1 of 1: triose-phosphate isomerase (EC 5.3.1.1). Genes: tpiA (HNR60_001056, A0A7W8DYW7)
  D-glyceraldehyde 3-phosphate = dihydroxyacetone phosphate [RHEA:18585]

Sub-pathway: pyruvate from D-glyceraldehyde 3-phosphate
Step 2 of 5: phosphoglycerate kinase (EC 2.7.2.3). Genes: pgk (HNR60_004581, A0A7W7Z960)
  (2R)-3-phosphoglycerate + ATP = (2R)-3-phospho-glyceroyl phosphate + ADP [RHEA:14801]
Step 3 of 5: phosphoglycerate mutase (2,3-diphosphoglycerate-dependent) (EC 5.4.2.11); phosphoglycerate mutase (2,3-diphosphoglycerate-independent) (EC 5.4.2.12). Genes: gpmA (HNR60_003212, A0A7W7Z5K8)
  (2R)-2-phosphoglycerate = (2R)-3-phosphoglycerate [RHEA:15901]
Step 4 of 5: phosphopyruvate hydratase (EC 4.2.1.11). Genes: eno (HNR60_001045, A0A7W7Z1I7)
  (2R)-2-phosphoglycerate = phosphoenolpyruvate + H2O [RHEA:10164]
Step 5 of 5: pyruvate kinase (EC 2.7.1.40). Genes: HNR60_002223 (A0A7W7Z3R5), HNR60_002871 (A0A7W8DZP6)
  pyruvate + ATP = phosphoenolpyruvate + ADP + H(+) [RHEA:18157]
